A KEGG organism pathway
Organism: Vibrio cyclitrophicus (Prokaryotes > Bacteria > other Gammaproteobacteria > Vibrio)
The steps and any description are KEGG's general ones. This genome's genes are matched to them by orthology.

Reactions:
- 3-Chloro-2-methyldienelactone => 3-Chloro-2-methylmaleylacetate. 3-Chloro-2-methyldienelactone + H2O <=> 3-Chloro-2-methylmaleylacetate (R09220, EC 3.1.1.45). Catalysed by carboxymethylenebutenolidase: FAZ90_06805.
- 2-Chloro-5-methyl-cis-dienelactone => 2-Chloro-5-methylmaleylacetate. 2-Chloro-5-methyl-cis-dienelactone + H2O <=> 2-Chloro-5-methylmaleylacetate (R09222, EC 3.1.1.45). Catalysed by carboxymethylenebutenolidase: FAZ90_06805.

This pathway is Toluene degradation - Vibrio cyclitrophicus.
KEGG pathway vcc00623
Class: Metabolism > Xenobiotics biodegradation and metabolism
